MapMan bin: Solute transport > carrier-mediated transport > IT superfamily > DASS family
Species: Solanum lycopersicum
Database: MapMan bin assignment (PLAZA 5.0)
Identifier: 24.2.7.1
Parent bin: Solute transport > carrier-mediated transport > IT superfamily
Child terms with annotated genes: Solute transport > carrier-mediated transport > IT superfamily > DASS family > di-/tricarboxylate transporter (TDT) (1); Solute transport > carrier-mediated transport > IT superfamily > DASS family > dicarboxylate:malate antiporter (DIT) (3)

Solute transport > carrier-mediated transport > IT superfamily > DASS family > di-/tricarboxylate transporter (TDT) (1):
- LOC101257524 (tonoplast dicarboxylate transporter-like)

Solute transport > carrier-mediated transport > IT superfamily > DASS family > dicarboxylate:malate antiporter (DIT) (3):
- LOC101250955 (dicarboxylate transporter 1, chloroplastic)
- LOC101263662 (dicarboxylate transporter 2.1, chloroplastic-like)
- Solyc01g105540.4
